MapMan bin: Amino acid metabolism > biosynthesis > aspartate family > asparagine > L-asparaginase
Species: Beta vulgaris
Database: MapMan bin assignment (PLAZA 5.0)
Identifier: 4.1.2.1.2
Parent bin: Amino acid metabolism > biosynthesis > aspartate family > asparagine

Genes assigned to this bin (2):
- EL10Ac5g11187
- EL10As7g23783
